L-threonine biosynthesis in Candidatus Pantoea carbekii

Class: Amino-acid biosynthesis. Proteins placed by automatic annotation (unreviewed entries).

Sub-pathway: L-threonine from L-aspartate
Step 1 of 5: aspartate kinase (EC 2.7.2.4). Genes: lysC (HHS_01210, U3U1U2)
  L-aspartate + ATP = 4-phospho-L-aspartate + ADP [RHEA:23776]
Step 1 of 5: aspartate kinase (EC 2.7.2.4); homoserine dehydrogenase (EC 1.1.1.3). Genes: thrA (HHS_05110, U3U2V5)
  L-aspartate + ATP = 4-phospho-L-aspartate + ADP [RHEA:23776]
  L-homoserine + NAD(+) = L-aspartate 4-semialdehyde + NADH + H(+) [RHEA:15757]
  L-homoserine + NADP(+) = L-aspartate 4-semialdehyde + NADPH + H(+) [RHEA:15761]
Step 2 of 5: aspartate-semialdehyde dehydrogenase (EC 1.2.1.11). Genes: asd (HHS_01230, U3U8W2)
  L-aspartate 4-semialdehyde + phosphate + NADP(+) = 4-phospho-L-aspartate + NADPH + H(+) [RHEA:24284]
Step 4 of 5: homoserine kinase (EC 2.7.1.39). Genes: thrB (HHS_05100, U3U6B2)
  L-homoserine + ATP = O-phospho-L-homoserine + ADP + H(+) [RHEA:13985]
Step 5 of 5: threonine synthase (EC 4.2.3.1). Genes: thrC (HHS_05090, U3U812)
  O-phospho-L-homoserine + H2O = L-threonine + phosphate [RHEA:10840]
